Alpha-ribazole biosynthesis in Caballeronia sordidicola

Class: Nucleoside biosynthesis. Proteins placed by automatic annotation (unreviewed entries).

Sub-pathway: alpha-ribazole from 5,6-dimethylbenzimidazole
Step 1 of 2: nicotinate-nucleotide--dimethylbenzimidazole phosphoribosyltransferase (EC 2.4.2.21). Genes: cobT (AWB64_03734, A0A158GXX2), cobT (BSU04_28815, A0A226WWH3), cobT (PAMC26510_16705, A0A242MSQ7)
  5,6-dimethylbenzimidazole + nicotinate beta-D-ribonucleotide = alpha-ribazole 5'-phosphate + nicotinate + H(+) [RHEA:11196]
